Organism: Histoplasma capsulatum G186AR. Proteins placed by automatic annotation (unreviewed entries).

Sub-pathway: D-glyceraldehyde 3-phosphate and glycerone phosphate from D-glucose
Step 1 of 4: hexokinase (EC 2.7.1.1). Genes: HCBG_00856 (C0NCL0)
  a D-hexose + ATP = a D-hexose 6-phosphate + ADP + H(+) [RHEA:22740]
  D-fructose + ATP = D-fructose 6-phosphate + ADP + H(+) [RHEA:16125]
Step 2 of 4: glucose-6-phosphate isomerase (EC 5.3.1.9). Genes: pgi (HCBG_08720, C0NZZ0)
  alpha-D-glucose 6-phosphate = beta-D-fructose 6-phosphate [RHEA:11816]
Step 3 of 4: 6-phosphofructokinase (EC 2.7.1.11). Genes: HCBG_08430 (C0NZ50)
  beta-D-fructose 6-phosphate + ATP = beta-D-fructose 1,6-bisphosphate + ADP + H(+) [RHEA:16109]
Step 4 of 4: fructose-bisphosphate aldolase (EC 4.1.2.13). Genes: HCBG_06745 (C0NUY1)
  beta-D-fructose 1,6-bisphosphate = D-glyceraldehyde 3-phosphate + dihydroxyacetone phosphate [RHEA:14729]

Sub-pathway: D-glyceraldehyde 3-phosphate from glycerone phosphate
Step 1 of 1: triose-phosphate isomerase (EC 5.3.1.1). Genes: HCBG_01599 (C0NFD3)
  D-glyceraldehyde 3-phosphate = dihydroxyacetone phosphate [RHEA:18585]

Sub-pathway: pyruvate from D-glyceraldehyde 3-phosphate
Step 1 of 5: glyceraldehyde-3-phosphate dehydrogenase (phosphorylating) (EC 1.2.1.12); glyceraldehyde-3-phosphate dehydrogenase (NAD(P)(+)) (phosphorylating) (EC 1.2.1.59). Genes: HCBG_05811 (C0NRN1)
  D-glyceraldehyde 3-phosphate + phosphate + NAD(+) = (2R)-3-phospho-glyceroyl phosphate + NADH + H(+) [RHEA:10300]
Step 3 of 5: phosphoglycerate mutase (2,3-diphosphoglycerate-dependent) (EC 5.4.2.11); phosphoglycerate mutase (2,3-diphosphoglycerate-independent) (EC 5.4.2.12). Genes: HCBG_02545 (C0NGS3)
  (2R)-2-phosphoglycerate = (2R)-3-phosphoglycerate [RHEA:15901]
Step 4 of 5: phosphopyruvate hydratase (EC 4.2.1.11). Genes: HCBG_00056 (C0NAB0)
  (2R)-2-phosphoglycerate = phosphoenolpyruvate + H2O [RHEA:10164]
Step 5 of 5: pyruvate kinase (EC 2.7.1.40). Genes: HCBG_08241 (C0NYL1)
  pyruvate + ATP = phosphoenolpyruvate + ADP + H(+) [RHEA:18157]

Not placed at a step:
Other members. Genes: HCBG_05032 (C0NPF2), HCBG_05633 (C0NRK3), HCBG_07069 (C0NV89)

Pathway: glycolysis (carbohydrate degradation) in Histoplasma capsulatum G186AR.
